Organism: Colletotrichum incanum. Proteins placed by automatic annotation (unreviewed entries).

Other members. Genes: CI238_08470 (A0A167C802)

Pathway: iron-sulfur cluster biosynthesis (cofactor biosynthesis) in Colletotrichum incanum.
